Nitrate reduction (assimilation) in Adhaeribacter aerolatus

Class: Nitrogen metabolism. Proteins placed by automatic annotation (unreviewed entries).

Other members. Genes: nirB (AAE02nite_01330, A0A512ARY5)
